Organism: Neospora caninum. Proteins placed by automatic annotation (unreviewed entries).

Sub-pathway: phosphatidylglycerol from CDP-diacylglycerol
Step 1 of 2: CDP-diacylglycerol--glycerol-3-phosphate 1-phosphatidyltransferase (EC 2.7.8.5). Genes: NCLIV_063320 (F0VQA9)
  a CDP-1,2-diacyl-sn-glycerol + sn-glycerol 3-phosphate = a 1,2-diacyl-sn-glycero-3-phospho-(1'-sn-glycero-3'-phosphate) + CMP + H(+) [RHEA:12593]

Pathway: phosphatidylglycerol biosynthesis (phospholipid metabolism) in Neospora caninum.
